Protein lipoylation via endogenous pathway in Flavobacterium zepuense

Class: Protein modification. Proteins placed by automatic annotation (unreviewed entries).

Sub-pathway: protein N(6)-(lipoyl)lysine from octanoyl-[acyl-carrier-protein]
Step 1 of 2: lipoyl(octanoyl) transferase (EC 2.3.1.181). Genes: lipB (FMM05_07390, A0A552V3T5)
  octanoyl-[ACP] + L-lysyl-[protein] = N(6)-octanoyl-L-lysyl-[protein] + holo-[ACP] + H(+) [RHEA:17665]
Step 2 of 2: lipoyl synthase (EC 2.8.1.8). Genes: lipA (FMM05_07175, A0A552V3Q6)
  [[Fe-S] cluster scaffold protein carrying a second [4Fe-4S](2+) cluster] + N(6)-octanoyl-L-lysyl-[protein] + 2 oxidized [2Fe-2S]-[ferredoxin] + 2 S-adenosyl-L-methionine + 4 H(+) = [[Fe-S] cluster scaffold protein] + N(6)-[(R)-dihydrolipoyl]-L-lysyl-[protein] + 4 Fe(3+) + 2 hydrogen sulfide + 2 5'-deoxyadenosine + 2 L-methionine + 2 reduced [2Fe-2S]-[ferredoxin] [RHEA:16585]
